Transferases: acyltransferases (EC 2.3) in the metabolic network rhea_NEUCR of Neurospora crassa (strain ATCC 24698 / 74-OR23-1A / CBS 708.71 / DSM 1257 / FGSC 987)

- glycylpeptide N-tetradecanoyltransferase: N-terminal glycyl-[protein] + tetradecanoyl-CoA <=> N-tetradecanoylglycyl-[protein] + CoA [generic compartment 1]. Genes: NCU17177. EC 2.3.1.97
- dihydrolipoyllysine-residue acetyltransferase: N(6)-[(R)-dihydrolipoyl]-L-lysyl-[protein] + acetyl-CoA <=> N(6)-[(R)-S(8)-acetyldihydrolipoyl]-L-lysyl-[protein] + CoA [generic compartment 1]. Genes: ace-4. EC 2.3.1.12
- histone acetyltransferase: N(6)-acetyl-L-lysyl-[histone] + CoA <=> L-lysyl-[histone] + acetyl-CoA [generic compartment 1]. Genes: hat-4. EC 2.3.1.48
- protein S-acyltransferase: L-cysteinyl-[protein] + hexadecanoyl-CoA <=> S-hexadecanoyl-L-cysteinyl-[protein] + CoA [generic compartment 1]. Genes: NCU08218 or NCU02015 or NCU01267 or NCU02118 or NCU04080. EC 2.3.1.225
- N(6)-L-threonylcarbamoyladenine synthase: adenosine(37) in tRNA + L-threonylcarbamoyladenylate <=> N(6)-L-threonylcarbamoyladenosine(37) in tRNA + AMP [generic compartment 1]. Genes: NCU03836. EC 2.3.1.234
- tRNA(Phe) {7-[3-amino-3-(methoxycarbonyl)propyl]wyosine(37)-N}-methoxycarbonyltransferase: 7-[(3S)-(3-amino-3-methoxycarbonyl)propyl]wyosine(37) in tRNA(Phe) + S-adenosyl-L-methionine + CO2 <=> wybutosine(37) in tRNA(Phe) + S-adenosyl-L-homocysteine [generic compartment 1]. Genes: NCU05392. EC 2.3.1.231
- histone acetyltransferase: N(6)-acetyl-L-lysyl-[protein] + CoA <=> L-lysyl-[protein] + acetyl-CoA [generic compartment 1]. Genes: hat-4 or hat-1. EC 2.3.1.48
- ATP citrate synthase: acetyl-CoA + ADP + oxaloacetate + phosphate <=> citrate + CoA + ATP [generic compartment 1]. Genes: NCU06785. EC 2.3.3.8
- 5-aminolevulinate synthase: succinyl-CoA + H(+) + glycine <=> CoA + CO2 + 5-aminolevulinate [generic compartment 1]. Genes: NCU06189. EC 2.3.1.37
- citrate synthase (unknown stereospecificity): acetyl-CoA + oxaloacetate + H2O <=> citrate + CoA + H(+) [generic compartment 1]. Genes: cit-1. EC 2.3.3.16
- glutamate N-acetyltransferase: N-acetyl-L-glutamate + L-ornithine <=> L-glutamate + N(2)-acetyl-L-ornithine [generic compartment 1]. Genes: B9K17.150. EC 2.3.1.35
- malate synthase: acetyl-CoA + glyoxylate + H2O <=> CoA + (S)-malate + H(+) [generic compartment 1]. Genes: acu-9. EC 2.3.3.9
- amino-acid N-acetyltransferase: acetyl-CoA + L-glutamate <=> CoA + N-acetyl-L-glutamate + H(+) [generic compartment 1]. Genes: B9K17.150 or arg-14. EC 2.3.1.1
